A KEGG organism pathway
Organism: Frigoribacterium sp. NBH87 (Prokaryotes > Bacteria > Actinomycetota > Frigoribacterium)
The steps and any description are KEGG's general ones. This genome's genes are matched to them by orthology.

Reaction sequence 1:
(1) L-Aspartate => 4-Phospho-L-aspartate. ATP + L-Aspartate <=> ADP + 4-Phospho-L-aspartate (R00480, EC 2.7.2.4). Catalysed by aspartate kinase: F1C15_13730.
(2) 4-Phospho-L-aspartate => L-Aspartate 4-semialdehyde. L-Aspartate 4-semialdehyde + Orthophosphate + NADP+ <=> 4-Phospho-L-aspartate + NADPH + H+ (R02291, EC 1.2.1.11). Catalysed by aspartate-semialdehyde dehydrogenase: F1C15_13735.
(3) L-Aspartate 4-semialdehyde => (2S,4S)-4-Hydroxy-2,3,4,5-tetrahydrodipicolinate. L-Aspartate 4-semialdehyde + Pyruvate <=> (2S,4S)-4-Hydroxy-2,3,4,5-tetrahydrodipicolinate + H2O (R10147, EC 4.3.3.7). Catalysed by 4-hydroxy-tetrahydrodipicolinate synthase: dapA (F1C15_03475).
(4) (2S,4S)-4-Hydroxy-2,3,4,5-tetrahydrodipicolinate => 2,3,4,5-Tetrahydrodipicolinate. 2,3,4,5-Tetrahydrodipicolinate + NAD+ + H2O <=> (2S,4S)-4-Hydroxy-2,3,4,5-tetrahydrodipicolinate + NADH + H+ (R04198, EC 1.17.1.8). Catalysed by 4-hydroxy-tetrahydrodipicolinate reductase: F1C15_03495. Alternatively: 2,3,4,5-Tetrahydrodipicolinate + NADP+ + H2O <=> (2S,4S)-4-Hydroxy-2,3,4,5-tetrahydrodipicolinate + NADPH + H+ (R04199, EC 1.17.1.8). Catalysed by 4-hydroxy-tetrahydrodipicolinate reductase: F1C15_03495.
(5) 2,3,4,5-Tetrahydrodipicolinate => N-Succinyl-2-L-amino-6-oxoheptanedioate. Succinyl-CoA + 2,3,4,5-Tetrahydrodipicolinate + H2O <=> CoA + N-Succinyl-2-L-amino-6-oxoheptanedioate (R04365, EC 2.3.1.117). Catalysed by 2,3,4,5-tetrahydropyridine-2,6-dicarboxylate N-succinyltransferase: dapD (F1C15_04890).
(6) N-Succinyl-2-L-amino-6-oxoheptanedioate <=> N-Succinyl-LL-2,6-diaminoheptanedioate. N-Succinyl-LL-2,6-diaminoheptanedioate + 2-Oxoglutarate <=> N-Succinyl-2-L-amino-6-oxoheptanedioate + L-Glutamate (R04475, EC 2.6.1.17). Catalysed by acetylornithine/N-succinyldiaminopimelate aminotransferase: F1C15_03285; N-succinyldiaminopimelate aminotransferase: F1C15_04735.
(7) N-Succinyl-LL-2,6-diaminoheptanedioate => LL-2,6-Diaminoheptanedioate. N-Succinyl-LL-2,6-diaminoheptanedioate + H2O <=> Succinate + LL-2,6-Diaminoheptanedioate (R02734, EC 3.5.1.18). Catalysed by succinyl-diaminopimelate desuccinylase: F1C15_04885.
(8) LL-2,6-Diaminoheptanedioate <=> meso-2,6-Diaminoheptanedioate (R02735, EC 5.1.1.7). Catalysed by diaminopimelate epimerase: F1C15_03405.
(9) meso-2,6-Diaminoheptanedioate => L-Lysine. meso-2,6-Diaminoheptanedioate <=> L-Lysine + CO2 (R00451, EC 4.1.1.20). Catalysed by diaminopimelate decarboxylase: F1C15_15385.

Further reactions:
2-Oxoadipate <=> L-2-Aminoadipate. L-2-Aminoadipate + 2-Oxoglutarate <=> 2-Oxoadipate + L-Glutamate (R01939, EC 2.6.1.39). Catalysed by 2-aminoadipate transaminase: F1C15_09120.
meso-2,6-Diaminoheptanedioate => UDP-N-acetylmuramoyl-L-alanyl-gamma-D-glutamyl-meso-2,6-diaminopimelate. ATP + UDP-N-acetylmuramoyl-L-alanyl-D-glutamate + meso-2,6-Diaminoheptanedioate <=> ADP + Orthophosphate + UDP-N-acetylmuramoyl-L-alanyl-gamma-D-glutamyl-meso-2,6-diaminopimelate (R02788, EC 6.3.2.13). Catalysed by UDP-N-acetylmuramoyl-L-alanyl-D-glutamate--2,6-diaminopimelate ligase: F1C15_02505.
UDP-N-acetylmuramoyl-L-alanyl-gamma-D-glutamyl-meso-2,6-diaminopimelate => UDP-N-acetylmuramoyl-L-alanyl-D-glutamyl-6-carboxy-L-lysyl-D-alanyl-D-alanine. ATP + UDP-N-acetylmuramoyl-L-alanyl-gamma-D-glutamyl-meso-2,6-diaminopimelate + D-Alanyl-D-alanine <=> ADP + Orthophosphate + UDP-N-acetylmuramoyl-L-alanyl-D-glutamyl-6-carboxy-L-lysyl-D-alanyl-D-alanine (R04617, EC 6.3.2.10). Catalysed by UDP-N-acetylmuramoyl-tripeptide--D-alanyl-D-alanine ligase: F1C15_02500.
L-Homoserine <=> L-Aspartate 4-semialdehyde. L-Homoserine + NAD+ <=> L-Aspartate 4-semialdehyde + NADH + H+ (R01773, EC 1.1.1.3). Catalysed by homoserine dehydrogenase: F1C15_15390.
L-Homoserine <=> L-Aspartate 4-semialdehyde. L-Homoserine + NADP+ <=> L-Aspartate 4-semialdehyde + NADPH + H+ (R01775, EC 1.1.1.3). Catalysed by homoserine dehydrogenase: F1C15_15390.

Name of this pathway: Lysine biosynthesis - Frigoribacterium sp. NBH87
KEGG pathway frn00300
Class: Metabolism > Amino acid metabolism

Modules complete in this genome:
Lysine biosynthesis, succinyl-DAP pathway, aspartate => lysine (M00016)
